Pathway: Steroid degradation - Cytobacillus pseudoceanisediminis
KEGG pathway cpss00984
Organism: Cytobacillus pseudoceanisediminis (Prokaryotes > Bacteria > Bacilli > Cytobacillus)
Projected from a reference pathway through KEGG orthologs, so not all of it need apply to this organism.
Only part of this genome's gene assignments is listed here.
Class: Metabolism > Xenobiotics biodegradation and metabolism

Reactions
3-[(3aS,4S,5R,7aS)-5-Hydroxy-7a-methyl-1-oxooctahydro-1H-inden-4-yl]-3-oxopropanoyl-CoA => Acetyl-CoA + (3aS,4S,5R,7aS)-5-Hydroxy-7a-methyl-1-oxooctahydro-1H-indene-4-carboxyl-CoA. 3-[(3aS,4S,5R,7aS)-5-Hydroxy-7a-methyl-1-oxooctahydro-1H-inden-4-yl]-3-oxopropanoyl-CoA + CoA <=> (3aS,4S,5R,7aS)-5-Hydroxy-7a-methyl-1-oxooctahydro-1H-indene-4-carboxyl-CoA + Acetyl-CoA (R13479, EC 2.3.1.16). Catalysed by acetyl-CoA acyltransferase: M5V91_25400.
9-Carboxy-6-methyl-3,7-dioxononanoyl-CoA => Acetyl-CoA + 7-Carboxy-4-methyl-5-oxoheptanoyl-CoA. 9-Carboxy-6-methyl-3,7-dioxononanoyl-CoA + CoA <=> 7-Carboxy-4-methyl-5-oxoheptanoyl-CoA + Acetyl-CoA (R13483, EC 2.3.1.16). Catalysed by acetyl-CoA acyltransferase: M5V91_25400.
(25R)-3-Oxocholest-4-en-26-oyl-CoA <=> (25S)-3-Oxocholest-4-en-26-oyl-CoA (R13462, EC 5.1.99.4). Catalysed by alpha-methylacyl-CoA racemase: M5V91_03235.
3,24-Dioxocholest-4-en-26-oyl-CoA => Propanoyl-CoA + 3-Oxochol-4-en-24-oyl-CoA. 3,24-Dioxocholest-4-en-26-oyl-CoA + CoA <=> 3-Oxochol-4-en-24-oyl-CoA + Propanoyl-CoA (R13467, EC 2.3.1.16). Catalysed by acetyl-CoA acyltransferase: M5V91_25400.
3,22-Dioxochol-4-en-24-oyl-CoA => Acetyl-CoA + 3-Oxopregnene-20-carboxyl-CoA. 3,22-Dioxochol-4-en-24-oyl-CoA + CoA <=> 3-Oxopregnene-20-carboxyl-CoA + Acetyl-CoA (R13471, EC 2.3.1.16). Catalysed by acetyl-CoA acyltransferase: M5V91_25400.
